One subsystem of AGORA2 Natranaerovirga hydrolytica DSM 24176, a genome-scale metabolic model of Natranaerovirga hydrolytica DSM 24176, version 2.01: 10 reactions and 6 genes.
Reactions are grouped by the subsystem they have in other AGORA2 strains.

- dCMP + H2O + H+ <-> dUMP + Ammonium in the cytoplasm. DCMP Deaminase (EC 3.5.4.12), encoded by Natranaerovirga_hydrolytica_DSM_24176__.RAST.CDS.2623.
- Deoxycytidine + H2O + H+ -> Deoxyuridine + Ammonium in the cytoplasm. Deoxycytidine Deaminase (EC 3.5.4.5), encoded by Natranaerovirga_hydrolytica_DSM_24176__.RAST.CDS.545.
- 5,6-dihydrouracil + H2O -> N-carbamoyl-beta-alaninate + H+ in the cytoplasm. Dihydropyrimidinase (5, 6-Dihydrouracil) (EC 3.5.2.2), encoded by Natranaerovirga_hydrolytica_DSM_24176__.RAST.CDS.1302.
- 5,6-dihydrothymine + H2O -> 3-Ureidoisobutyrate + H+ in the cytoplasm. Dihydropyrimidinase (Dihydrothymine) (EC 3.5.2.2), encoded by Natranaerovirga_hydrolytica_DSM_24176__.RAST.CDS.1302.
- 5,6-dihydrouracil + NADP+ <-> H+ + NADPH + uracil in the cytoplasm. Dihydrouracil Dehydrogenase (NADP) (EC 1.3.1.2), encoded by Natranaerovirga_hydrolytica_DSM_24176__.RAST.CDS.1303.
- phosphate + Uridine <-> alpha-D-Ribose 1-phosphate + uracil in the cytoplasm. Pyrimidine-Nucleoside Phosphorylase (Uracil) (EC 2.4.2.2, 2.4.2.3), encoded by Natranaerovirga_hydrolytica_DSM_24176__.RAST.CDS.252.
- cytosine + alpha-D-Ribose 1-phosphate <-> Cytidine + phosphate in the cytoplasm. pyrimidine nucleoside phosphorylase cytosine (EC 2.4.2.2), encoded by Natranaerovirga_hydrolytica_DSM_24176__.RAST.CDS.252.
- Cytidine + H2O + H+ -> Ammonium + Uridine in the cytoplasm. Cytidine Deaminase (EC 3.5.4.5), encoded by Natranaerovirga_hydrolytica_DSM_24176__.RAST.CDS.545.
- 5,6-dihydrothymine + NADP+ <-> H+ + NADPH + Thymine in the cytoplasm. Dihydrothymin Dehydrogenase (NADP) (EC 1.3.1.2), encoded by Natranaerovirga_hydrolytica_DSM_24176__.RAST.CDS.1303.
- dUTP + H2O -> dUMP + H+ + Diphosphate in the cytoplasm. DUTP Diphosphatase (EC 3.6.1.-, 3.6.1.23, 3.6.1.9), encoded by Natranaerovirga_hydrolytica_DSM_24176__.RAST.CDS.228.

Subsystem: Pyrimidine catabolism